Organism: Sus scrofa
Source: Rat Genome Database Pathway Ontology annotations
Evidence codes: ISO sequence orthology

Genes annotated directly (54):
- MED16 (mediator complex subunit 16): ISO PMID:24088064
- MED13L (mediator complex subunit 13L): ISO PMID:24088064
- MED25 (mediator complex subunit 25): ISO PMID:24088064
- MED12L (mediator complex subunit 12L): ISO PMID:24088064
- MED27 (mediator complex subunit 27): ISO PMID:24088064
- MED10 (mediator complex subunit 10): ISO PMID:24088064
- MED9 (mediator complex subunit 9): ISO PMID:24088064
- POLR2H (RNA polymerase II, I and III subunit H): ISO PMID:22960599
- RPAP2 (RNA polymerase II associated protein 2): ISO PMID:22622228
- MED19 (mediator complex subunit 19): ISO PMID:24088064
- POLR2B (RNA polymerase II subunit B): ISO PMID:22960599
- POLR2I (RNA polymerase II subunit I): ISO PMID:22960599
- MED15 (mediator complex subunit 15): ISO PMID:24088064
- CDC14B (cell division cycle 14B): ISO PMID:22622228
- MED29 (mediator complex subunit 29): ISO PMID:24088064
- MED30 (mediator complex subunit 30): ISO PMID:24088064
- SSU72 (SSU72 homolog, RNA polymerase II CTD phosphatase): ISO PMID:22622228
- POLR2J (RNA polymerase II subunit J): ISO PMID:22960599
- CDC14A (cell division cycle 14A): ISO PMID:22622228
- MED26 (mediator complex subunit 26): ISO PMID:24088064
- MED22 (mediator complex subunit 22): ISO PMID:24088064
- MED6 (mediator complex subunit 6): ISO PMID:24088064
- LOC102164011 (DNA-directed RNA polymerases I, II, and III subunit RPABC5 pseudogene): ISO PMID:22960599
- MED28 (mediator complex subunit 28): ISO PMID:24088064
- MED13 (mediator complex subunit 13): ISO PMID:24088064
- POLR2G (RNA polymerase II subunit G): ISO PMID:22960599
- MED11 (mediator complex subunit 11): ISO PMID:24088064
- POLR2C (RNA polymerase II subunit C): ISO PMID:22960599
- CDK19 (cyclin dependent kinase 19): ISO PMID:24088064
- POLR2E (RNA polymerase II, I and III subunit E): ISO PMID:22960599
- MED18 (mediator complex subunit 18): ISO PMID:24088064
- POLR2F (RNA polymerase II, I and III subunit F): ISO PMID:22960599
- CDK12 (cyclin dependent kinase 12): ISO PMID:22622228
- POLR2K (RNA polymerase II, I and III subunit K): ISO PMID:22960599
- MED31 (mediator complex subunit 31): ISO PMID:24088064
- CDK8 (cyclin dependent kinase 8): ISO PMID:22622228; ISO PMID:24088064
- MED1 (mediator complex subunit 1): ISO PMID:24088064
- CCNC (cyclin C): ISO PMID:24088064
- MED4 (mediator complex subunit 4): ISO PMID:24088064
- MED14 (mediator complex subunit 14): ISO PMID:24088064
- CTDSP1 (CTD small phosphatase 1): ISO PMID:22622228
- MED8 (mediator complex subunit 8): ISO PMID:24088064
- MED21 (mediator complex subunit 21): ISO PMID:24088064
- CDK7 (cyclin dependent kinase 7): ISO PMID:22622228
- CTDP1 (CTD phosphatase subunit 1): ISO PMID:22622228
- MED17 (mediator complex subunit 17): ISO PMID:24088064
- POLR2D (RNA polymerase II subunit D): ISO PMID:22960599
- MED24 (mediator complex subunit 24): ISO PMID:24088064
- MED12 (mediator complex subunit 12): ISO PMID:24088064
- MED23 (mediator complex subunit 23): ISO PMID:24088064
- POLR2A (RNA polymerase II subunit A): ISO PMID:22960599
- MED20 (mediator complex subunit 20): ISO PMID:24088064
- CDK9 (cyclin dependent kinase 9): ISO PMID:22622228
- MED7 (mediator complex subunit 7): ISO PMID:24088064

Further genes annotated to more specific terms (226):
WDR33, LSM5, GTF2F1, KAT2A, PAF1, ELL, SF3A2, SNRPA, PPIL3, GTF2H3, DDX46, POLE3, TAF7, PPIL1, TAF4, PABPN1, SNRPF, CLP1, ERCC3, DDX39B, SYF2, AFF4, SNRPD1, SRRM1, HNRNPH3,
HNRNPA0, HSPA8, ATXN7, XAB2, TAF8, DR1, CSTF2, SNRPB2, CTNNBL1, SART3, SRSF9, TAF11, HNRNPA1, TAF12, SRSF12, SF3A3, PRPF6, RTF1, SF3B6, PCF11, ENY2, SF3B5, TAF5, SF3A1, MNAT1,
SUPT5H, FIP1L1, PPIH, GTF2E2, SNRPC, PAPOLA, CCNK, SRSF3, PTBP1, PAPOLG, XRN2, CPSF7, CCNH, MBIP, SUPT3H, SKIC8, TAF2, GTF2A1, AFF1, SYNCRIP, DHX15, NELFCD, TCEA3, SRSF1, SRSF6,
CDC5L, DXO, LSM8, CSTF3, NUDT21, AQR, PPIE, CPSF2, SNRPD3, SNRPE, HNRNPM, ISY1, KAT2B, TCEA1, RBM8A, HNRNPA2B1, HNRNPAB, SNRPG, LSM7, SYMPK, TBP, GTF2F2, GTF2E1, CPSF1, PNN,
ELL3, HCFC2, TRRAP, HNRNPC, U2AF2, SRSF11, SUPT7L, SNU13, TXNL4A, HNRNPR, LSM2, LOC102165761, NELFB, LSM3, PPIG, PRPF8, TAF1, ERCC2, CWC15, MLLT1, MBNL1, HNRNPH1, GTF2H5, SUPT16H, HNRNPA3,
SF3B2, NELFE, PRPF3, BCAS2, HNRNPD, GTF2A2, TAF3, TAF6, CPSF4, PRPF31, CCDC12, SGF29, WDR5, TAF9, SRRM2, SRSF4, PTBP2, PRPF4, SF3B1, NCBP2, NCBP1, SNRPD2, DDX23, CRNKL1, SUPT20H,
SRRM4, SRSF10, SUPT4H1, SLU7, EAF2, GTF2H1, AAR2, PRPF18, CSTF2T, SF3B4, EIF4A3, SRSF5, SSRP1, DHX8, LEO1, GTF2B, QKI, CPSF6, CCNT2, TAF6L, DDX42, KAT14, TADA3, ZZZ3, CTR9,
ELL2, PPIL2, HNRNPL, TAF13, RNPS1, RBMX, SF1, LSM6, SNRNP70, TADA1, EFTUD2, ERCC5, LOC100624586, CCNT1, LSM4, USP22, TAF15, TADA2B, SRSF2, SF3B3, TIAL1, GTF2H4, CSTF1, SRSF7, PRPF19,
SNRPA1, RNMT, RNGTT, EAF1, HNRNPK, PLRG1, DHX38, TCEA2, RAMAC, YEATS2, PAPOLB, CPSF3, TAF10, SNRNP200, MLLT3, TAF5L, U2AF1, SNW1, CDC73, DHX16, ATXN7L3, BUD31, NELFA, TADA2A, MAGOHB,
RBM22

Pathway: RNA polymerase II transcription pathway
The series of events governing the synthesis of protein-coding messenger RNA (mRNA) precursors and of transcripts of many classes of non-coding genes.
Identifier: PW:0000127
Parent terms: is a eukaryotic RNA polymerase transcription pathway
Child terms with annotated genes: RNA polymerase II transcription initiation pathway (57); RNA polymerase II transcription elongation pathway (35); RNA polymerase II transcription termination pathway (18); mRNA maturation pathway (141); lncRNA maturation pathway (114)
